Glycine, serine, alanine, and threonine metabolism in Nonomuraea coxensis DSM 45129
Subsystem of EMBL GEMs Nonomuraea coxensis DSM 45129, a genome-scale metabolic model of Nonomuraea coxensis DSM 45129. It holds 4 reactions and 5 genes.
The model file names no subsystems; reactions are grouped by the subsystem or pathway that their identifiers have in BiGG, VMH, KEGG or MetaCyc, so a group may be only a fragment of its pathway.

- L-2-Amino-3-oxobutanoate + CoA => Acetyl-CoA + Glycine in the cytosol. Glycine C acetyltransferase  irreversible (EC 2.3.1.37), encoded by WP_020543638.1.
- L-Homoserine + NAD+ <=> L-Aspartate 4-semialdehyde + H+ + NADH in the cytosol. HSDx (EC 1.1.1.3), encoded by WP_033410990.1.
- L-Allo-threonine => Acetaldehyde + Glycine in the cytosol. L-allo-Threonine Aldolase (EC 4.1.2.5), encoded by WP_020542779.1 or WP_020546264.1.
- L-Threonine => Acetaldehyde + Glycine in the cytosol. Threonine aldolase (EC 4.1.2.5), encoded by WP_020540746.1 or WP_020542779.1 or WP_020546264.1.